MapMan bin: Cellular respiration > pyruvate oxidation > mitochondrial pyruvate dehydrogenase complex > component E1 heterodimer
Species: Punica granatum
Database: MapMan bin assignment (PLAZA 5.0)
Identifier: 2.2.1.1
Parent bin: Cellular respiration > pyruvate oxidation > mitochondrial pyruvate dehydrogenase complex
Child terms with annotated genes: Cellular respiration > pyruvate oxidation > mitochondrial pyruvate dehydrogenase complex > component E1 heterodimer > subunit alpha (2); Cellular respiration > pyruvate oxidation > mitochondrial pyruvate dehydrogenase complex > component E1 heterodimer > subunit beta (2)

Cellular respiration > pyruvate oxidation > mitochondrial pyruvate dehydrogenase complex > component E1 heterodimer > subunit alpha (2):
- PGR102G0136
- PGR119G1855

Cellular respiration > pyruvate oxidation > mitochondrial pyruvate dehydrogenase complex > component E1 heterodimer > subunit beta (2):
PGR119G0581, PGR102G0806
